XMP biosynthesis via de novo pathway in Rhabdobacter roseus

Class: Purine metabolism. Proteins placed by automatic annotation (unreviewed entries).

Sub-pathway: XMP from IMP
Step 1 of 1: IMP dehydrogenase (EC 1.1.1.205). Genes: guaB (HNQ92_002637, A0A840TM63)
  IMP + NAD(+) + H2O = XMP + NADH + H(+) [RHEA:11708]
